TRNA-queuosine biosynthesis in Pelagimonas varians

Class: tRNA modification. Proteins placed by automatic annotation (unreviewed entries).

Member: tRNA-guanosine(34) preQ1 transglycosylase (EC 2.4.2.29). Genes: tgt (PEV8663_00160, A0A238JQW0)
  7-aminomethyl-7-carbaguanine + guanosine(34) in tRNA = 7-aminomethyl-7-carbaguanosine(34) in tRNA + guanine [RHEA:24104]
Member: S-adenosylmethionine:tRNA ribosyltransferase-isomerase (EC 2.4.99.17). Genes: queA (PEV8663_02168, A0A238KDL2)
  7-aminomethyl-7-carbaguanosine(34) in tRNA + S-adenosyl-L-methionine = epoxyqueuosine(34) in tRNA + adenine + L-methionine + 2 H(+) [RHEA:32155]
Member: epoxyqueuosine reductase (EC 1.17.99.6). Genes: queG (PEV8663_02717, A0A238KLI5)
  epoxyqueuosine(34) in tRNA + AH2 = queuosine(34) in tRNA + A + H2O [RHEA:32159]
